Aromatic amino acid biosynthesis in Wolinella succinogenes DSM 1740

Genome GCF_000196135.1 (Campylobacterota); 17 of 23 orthologous groups present.

- AroG2, 3-deoxy-D-arabino-heptulosonate 7-phosphate (DAHP) synthase (COG3200; EC 2.5.1.54): WS_RS06930 (WP_011139295.1, 447 aa)
  D-erythrose 4-phosphate + phosphoenolpyruvate + H2O = 7-phospho-2-dehydro-3-deoxy-D-arabino-heptonate + phosphate
- AroB, 3-dehydroquinate synthetase (COG0337; EC 4.2.3.4): WS_RS07195 (WP_011139349.1, 346 aa)
  7-phospho-2-dehydro-3-deoxy-D-arabino-heptonate = 3-dehydroquinate + phosphate
- AroQ, 3-dehydroquinate dehydratase (COG0757; EC 4.2.1.10): WS_RS07750 (WP_011139460.1, 166 aa)
  3-dehydroquinate = 3-dehydroshikimate + H2O
- AroE, Shikimate 5-dehydrogenase (COG0169; EC 1.1.1.25): WS_RS10215 (WP_232013724.1, 276 aa)
  shikimate + NADP(+) = 3-dehydroshikimate + NADPH + H(+)
- AroK, Shikimate kinase (COG0703; EC 2.7.1.71): WS_RS07120 (WP_011139333.1, 166 aa)
  shikimate + ATP = 3-phosphoshikimate + ADP + H(+)
- AroA, 5-enolpyruvylshikimate-3-phosphate synthase (COG0128; EC 2.5.1.19): WS_RS06265 (WP_011139171.1, 437 aa)
  3-phosphoshikimate + phosphoenolpyruvate = 5-O-(1-carboxyvinyl)-3-phosphoshikimate + phosphate
- AroC, Chorismate synthase (COG0082; EC 4.2.3.5): WS_RS08915 (WP_011139690.1, 360 aa)
  5-O-(1-carboxyvinyl)-3-phosphoshikimate = chorismate + phosphate
- PheA, Chorismate mutase (COG1605; EC 5.4.99.5): WS_RS01655 (WP_011138282.1, 355 aa)
  chorismate = prephenate
- PheA2, Prephenate dehydratase (COG0077; EC 4.2.1.51): WS_RS01655 (WP_011138282.1, 355 aa)
  prephenate + H(+) = 3-phenylpyruvate + CO2 + H2O
- TyrA, Prephenate dehydrogenase (COG0287; EC 1.3.1.12): WS_RS01735 (WP_041571689.1, 275 aa)
  prephenate + NAD(+) = 3-(4-hydroxyphenyl)pyruvate + CO2 + NADH
- TrpE, Anthranilate/para-aminobenzoate synthases component I (COG0147): WS_RS00420 (WP_011138056.1, 472 aa), WS_RS03340 (WP_041571722.1, 318 aa)
- PabA, Anthranilate/para-aminobenzoate synthase component II (glutamine amidotransferase) (COG0512): WS_RS10230 (WP_011139945.1, 190 aa)
- TrpD, Anthranilate phosphoribosyltransferase glycosyltransferase domain (COG0547; EC 2.4.2.18): WS_RS09890 (WP_011139877.1, 323 aa)
  N-(5-phospho-beta-D-ribosyl)anthranilate + diphosphate = 5-phospho-alpha-D-ribose 1-diphosphate + anthranilate
- TrpF, Phosphoribosylanthranilate isomerase (COG0135; EC 5.3.1.24): WS_RS01100 (WP_011138178.1, 195 aa)
  N-(5-phospho-beta-D-ribosyl)anthranilate = 1-(2-carboxyphenylamino)-1-deoxy-D-ribulose 5-phosphate
- TrpC, Indole-3-glycerol phosphate synthase (COG0134; EC 4.1.1.48): WS_RS08985 (WP_011139704.1, 264 aa)
  1-(2-carboxyphenylamino)-1-deoxy-D-ribulose 5-phosphate + H(+) = (1S,2R)-1-C-(indol-3-yl)glycerol 3-phosphate + CO2 + H2O
- TrpA, Tryptophan synthase alpha chain (COG0159; EC 4.2.1.20): WS_RS08590 (WP_041571891.1, 247 aa)
  (1S,2R)-1-C-(indol-3-yl)glycerol 3-phosphate + L-serine = D-glyceraldehyde 3-phosphate + L-tryptophan + H2O
- TrpB, Tryptophan synthase beta chain (COG0133; EC 4.2.1.20): WS_RS03480 (WP_041572031.1, 402 aa), WS_RS06450 (WP_041571831.1, 400 aa)
  (1S,2R)-1-C-(indol-3-yl)glycerol 3-phosphate + L-serine = D-glyceraldehyde 3-phosphate + L-tryptophan + H2O
Not found in this genome: AroGA (COG2876), AroG1 (COG0722), AroD (COG0710), AroK2 (COG1685), AroH (COG4401), TrpB2 (COG1350)
